Organism: Cucumis sativus
Source: MapMan bin assignment (MapMan store resource 536)

Genes assigned to this bin (2):
- csav3_1g001600
- csav3_2g004110

MapMan bin: Carbohydrate metabolism > fermentation > acetic acid biosynthesis > aldehyde dehydrogenase (ALDH2B)
Identifier: 3.11.1.3
Parent bin: Carbohydrate metabolism > fermentation > acetic acid biosynthesis
